# One carbon pool by folate - Exiguobacterium sp. U13-1
KEGG pathway exu00670
Organism: Exiguobacterium sp. U13-1 (Prokaryotes > Bacteria > Bacilli > Exiguobacterium)
Derived from the reference map by orthology, which does not show that the pathway is active here.
Class: Metabolism > Metabolism of cofactors and vitamins

C1-unit interconversion, prokaryotes (module M00140, complete in this genome)
1) Tetrahydrofolate <=> 5,10-Methylenetetrahydrofolate. 5,10-Methylenetetrahydrofolate + Glycine + H2O <=> Tetrahydrofolate + L-Serine (R00945, EC 2.1.2.1). Catalysed by glycine hydroxymethyltransferase: ESP131_00365.
2) 5,10-Methylenetetrahydrofolate <=> 5,10-Methenyltetrahydrofolate. 5,10-Methylenetetrahydrofolate + NADP+ <=> 5,10-Methenyltetrahydrofolate + NADPH (R01220, EC 1.5.1.5). Catalysed by methylenetetrahydrofolate dehydrogenase (NADP+) / methenyltetrahydrofolate cyclohydrolase: ESP131_07135.
3) 5,10-Methenyltetrahydrofolate <=> 10-Formyltetrahydrofolate. 5,10-Methenyltetrahydrofolate + H2O <=> 10-Formyltetrahydrofolate + H+ (R01655, EC 3.5.4.9). Catalysed by methylenetetrahydrofolate dehydrogenase (NADP+) / methenyltetrahydrofolate cyclohydrolase: ESP131_07135.
4) 10-Formyltetrahydrofolate <=> Tetrahydrofolate. Tetrahydrofolate + Formate + ATP <=> ADP + Orthophosphate + 10-Formyltetrahydrofolate (R00943, EC 6.3.4.3). Catalysed by formate--tetrahydrofolate ligase: ESP131_05470.

Further reactions
Tetrahydrofolate <=> 5,10-Methylenetetrahydrofolate. [Protein]-S8-aminomethyldihydrolipoyllysine + Tetrahydrofolate <=> Dihydrolipoylprotein + 5,10-Methylenetetrahydrofolate + Ammonia (R04125, EC 2.1.2.10). Catalysed by glycine cleavage system T protein (aminomethyltransferase): ESP131_07060.
5,10-Methylenetetrahydrofolate <=> Dihydrofolate. dUMP + 5,10-Methylenetetrahydrofolate <=> Dihydrofolate + dTMP (R02101, EC 2.1.1.45). Catalysed by thymidylate synthase: ESP131_12020.
Dihydrofolate <=> Tetrahydrofolate. Tetrahydrofolate + NAD+ <=> Dihydrofolate + NADH + H+ (R00936, EC 1.5.1.3). Catalysed by dihydrofolate reductase: ESP131_12025.
Dihydrofolate <=> Tetrahydrofolate. Tetrahydrofolate + NADP+ <=> Dihydrofolate + NADPH + H+ (R00939, EC 1.5.1.3). Catalysed by dihydrofolate reductase: ESP131_12025.
5,10-Methenyltetrahydrofolate => Folinic acid. Folinic acid <=> 5,10-Methenyltetrahydrofolate + H2O (R02300, EC 2.1.2.10). Catalysed by glycine cleavage system T protein (aminomethyltransferase): ESP131_07060.
Folinic acid => 5,10-Methenyltetrahydrofolate. ATP + Folinic acid + H+ <=> ADP + Orthophosphate + 5,10-Methenyltetrahydrofolate (R02301, EC 6.3.3.2). Catalysed by 5-formyltetrahydrofolate cyclo-ligase: ESP131_06955.
5,10-Methenyltetrahydrofolate => Tetrahydrofolate. 5'-Phosphoribosylglycinamide + 5,10-Methenyltetrahydrofolate + H2O <=> 5'-Phosphoribosyl-N-formylglycinamide + Tetrahydrofolate (R04326, EC 2.1.2.2). Catalysed by phosphoribosylglycinamide formyltransferase 1: ESP131_04845.
10-Formyltetrahydrofolate => Tetrahydrofolate. L-Methionyl-tRNA + 10-Formyltetrahydrofolate <=> Tetrahydrofolate + N-Formylmethionyl-tRNA (R03940, EC 2.1.2.9). Catalysed by methionyl-tRNA formyltransferase: ESP131_12960.
10-Formyltetrahydrofolate <=> Tetrahydrofolate. 10-Formyltetrahydrofolate + 5'-Phosphoribosylglycinamide <=> Tetrahydrofolate + 5'-Phosphoribosyl-N-formylglycinamide (R04325, EC 2.1.2.2). Catalysed by phosphoribosylglycinamide formyltransferase 1: ESP131_04845.
10-Formyltetrahydrofolate <=> Tetrahydrofolate. 10-Formyltetrahydrofolate + 1-(5'-Phosphoribosyl)-5-amino-4-imidazolecarboxamide <=> Tetrahydrofolate + 1-(5'-Phosphoribosyl)-5-formamido-4-imidazolecarboxamide (R04560, EC 2.1.2.3). Catalysed by phosphoribosylaminoimidazolecarboxamide formyltransferase / IMP cyclohydrolase: ESP131_04850.
Folate => Tetrahydrofolate. Tetrahydrofolate + 2 NAD+ <=> Folate + 2 NADH + 2 H+ (R00937, EC 1.5.1.3). Catalysed by dihydrofolate reductase: ESP131_12025.
Folate => Tetrahydrofolate. Tetrahydrofolate + 2 NADP+ <=> Folate + 2 NADPH + 2 H+ (R00940, EC 1.5.1.3). Catalysed by dihydrofolate reductase: ESP131_12025.
Folate <=> Dihydrofolate. Dihydrofolate + NAD+ <=> Folate + NADH + H+ (R02235, EC 1.5.1.3). Catalysed by dihydrofolate reductase: ESP131_12025.
Folate <=> Dihydrofolate. Dihydrofolate + NADP+ <=> Folate + NADPH + H+ (R02236, EC 1.5.1.3). Catalysed by dihydrofolate reductase: ESP131_12025.

Modules complete in this genome
Tetrahydrofolate biosynthesis, GTP => THF (M00126)
C1-unit interconversion, prokaryotes (M00140)
Glycine cleavage system (M00621)
